MapMan bin: Carbohydrate metabolism > oxidative pentose phosphate pathway > oxidative phase > 6-phosphogluconolactonase
Species: Avicennia marina
Database: MapMan bin assignment (PLAZA 5.0)
Identifier: 3.9.1.2
Parent bin: Carbohydrate metabolism > oxidative pentose phosphate pathway > oxidative phase

Genes assigned to this bin (3):
- MSTRG.13453
- MSTRG.8622
- MSTRG.8538
